3-dehydroquinate biosynthesis I

Organism: Zea mays Oh43
Source: MaizeGDB_E2P2_Oh43 E2P2 pathway table (computationally predicted pathway/genome database)

Identifier: PWY-6164
Pathway class: 3-Dehydroquinate Biosynthesis
Linked pathways: D-erythrose 4-phosphate -> pentose phosphate pathway (non-oxidative branch); 3-dehydroquinate -> chorismate biosynthesis from 3-dehydroquinate; phosphoenolpyruvate -> Glycolysis
Evidence in the reference record: experimental

Summary (from the reference record of this pathway):
Chorismate is an intermediate in the synthesis of three amino acids: L-phenylalanine, L-tyrosine and L-tryptophan. In addition it is a precursor of folic acid, ubiquinone, menaquinone, and enterochelin [PMID 4200844]. Chorismate is synthesized from 3-dehydroquinate, which can be synthesized in different pathways in different organisms. In this pathway, which describes 3-dehydroquinate biosynthesis in bacteria, it is synthesized from the common central metabolism intermediate D-erythrose 4-phosphate in two steps. The pathway describes the first part of the shikimate pathway (see chorismate biosynthesis I), and is found in prokaryotes (mostly bacteria) and several eukaryotes, including ascomycete fungi, apicomplexans, plants and algae [PMID 16963634]. In Escherichia coli, the first reaction in the pathway is catalyzed by three separate enzymes, each of which is subject to feedback inhibition by one of the three amino acids that are synthesized from chorismate - L-phenylalanine, L-tyrosine and L-tryptophan. The enzyme subject to regulation by tryptophan (encoded by aroH) cannot be inhibited more than 60 percent, ensuring that sufficient enzymatic activity is present to permit synthesis of the other four metabolites synthesized from chorismate even in the presence of all three amino acids.

Steps:
1. phosphoenolpyruvate + D-erythrose 4-phosphate + H2O => 3-deoxy-D-arabino-heptulosonate 7-phosphate + phosphate (EC 2.5.1.54; DAHPSYN-RXN)
   enzyme: 3-deoxy-7-phosphoheptulonate synthase, encoded by Zm00039ab019270, Zm00039ab033240, Zm00039ab110360, Zm00039ab166050, Zm00039ab200970, Zm00039ab203180, Zm00039ab222880, Zm00039ab222890, Zm00039ab289650, Zm00039ab334480
2. 3-deoxy-D-arabino-heptulosonate 7-phosphate => 3-dehydroquinate + phosphate (EC 4.2.3.4; 3-DEHYDROQUINATE-SYNTHASE-RXN)
   enzyme: 3-dehydroquinate synthase, encoded by Zm00039ab104420, Zm00039ab338890

Genes (12): Zm00039ab019270, Zm00039ab033240, Zm00039ab110360, Zm00039ab166050, Zm00039ab200970, Zm00039ab203180, Zm00039ab222880, Zm00039ab222890, Zm00039ab289650, Zm00039ab334480, Zm00039ab104420, Zm00039ab338890
